One subsystem of EMBL GEMs Mycoplasma mobile 163K, a genome-scale metabolic model of Mycoplasma mobile 163K: 3 reactions and 2 genes.
The model file names no subsystems; reactions are grouped by the subsystem or pathway that their identifiers have in BiGG, VMH, KEGG or MetaCyc, so a group may be only a fragment of its pathway.

- ATP + L-Glutamine + H2O + UTP -> ADP + CTP + L-Glutamate + 2 H+ + Phosphate in the cytosol. CTP synthase (glutamine) (EC 6.3.4.2), encoded by WP_011264928.1.
- DATP + GMP <-> DADP + GDP in the cytosol. Guanylate kinase  GMPdATP (EC 2.7.4.8), encoded by WP_011265077.1.
- H2O + IMP + NAD+ -> H+ + NADH + Xanthosine 5'-phosphate in the cytosol. IMP dehydrogenase (EC 1.1.1.205), no gene assigned.

Genes: WP_011264928.1, WP_011265077.1

Subsystem: Purine and Pyrimidine Biosynthesis